CRISPR-Cas system in Opitutaceae bacterium TAV5

Genome GCA_000242935.3 (Verrucomicrobiota); 8 of 46 orthologous groups present.

- Cas3, CRISPR-Cas type I system-associated endonuclease/helicase Cas3 (COG1203): OPIT5_21650 (AHF92472.1, 1022 aa)
- Cas2, CRISPR/Cas system-associated endoribonuclease Cas2 (COG1343): OPIT5_03615 (AHF89494.1, 98 aa), OPIT5_21605 (AHF92465.1, 96 aa)
- Cas4, CRISPR/Cas system-associated exonuclease Cas4, RecB family (COG1468): OPIT5_03620 (AHF89495.1, 584 aa), OPIT5_21610 (AHF92466.1, 682 aa)
- Cas1, CRISPR-Cas system-associated integrase Cas1 (COG1518): OPIT5_03620 (AHF89495.1, 584 aa), OPIT5_21610 (AHF92466.1, 682 aa)
- Csa3, CRISPR-associated protein Csa3, CARF domain (COG3415): OPIT5_03395 (AHF89453.1, 155 aa), OPIT5_17770 (AHF91792.1, 155 aa), OPIT5_20005 (AHF92192.1, 155 aa), OPIT5_25030 (AHF92980.1, 147 aa), OPIT5_27180 (AHF93354.1, 178 aa), OPIT5_28810 (AHF93599.1, 155 aa)
- Cas8g1, CRISPR-Cas system type I-G effector complex large subunit Cas8g1 (COG5944): OPIT5_21645 (AHF92471.1, 320 aa)
- Csb1gr7, CRISPR-Cas system type I-G effector complex subunit Csb1, RAMP superfamily Cas7 group (COG5945): OPIT5_29210 (AHF93672.1, 429 aa)
- Csb5gr5, CRISPR-Cas system type I-G effector complex subunit Csb5, RAMP superfamily Cas5 group (COG5946): OPIT5_29215 (AHF93673.1, 532 aa)
Not found in this genome: Csm5 (COG1332), Cmr4 (COG1336), Csm3 (COG1337), Cas10 (COG1353), Cmr1 (COG1367), Csm2 (COG1421), Csx1 (COG1517), Csm4 (COG1567), Cas6 (COG1583), Cmr6 (COG1604), Cas5 (COG1688), Cmr3 (COG1769), Cas7 (COG1857), Cas3 (COG2254), Cmr5 (COG3337), Cas9 (COG3513), Cas7 (COG3649), Csm6 (COG4006), Cas4 (COG4343), Cas6a (COG5551), Cas10d (COG5930), Cas12a (COG5931), Cas3f (COG5932), Cas5f (COG5933), Cas6e (COG5934), Cas6f (COG5935), Cas7f (COG5936), Cas8a4 (COG5937), Cas8b1 (COG5938), Cas8b2 (COG5939), Cas8b3 (COG5940), Cas8c (COG5941), Cas8e (COG5942), Cas8f (COG5943), Csc1gr5 (COG5947), Csc2gr7 (COG5948), Cse2gr11 (COG5949), Csx10gr5 (COG5950)
